Organism: Vanilla planifolia
Source: MapMan bin assignment (PLAZA 5.0)

Genes assigned to this bin (5):
HPP92_006422, HPP92_005534, HPP92_021793, HPP92_013428, HPP92_000061

MapMan bin: Chromatin organisation > post-translational histone modification > histone deacetylation > HD1 histone deacetylase family > class-I histone deacetylase activities > histone deacetylase (HDA8)
Identifier: 12.3.2.1.1.3
Parent bin: Chromatin organisation > post-translational histone modification > histone deacetylation > HD1 histone deacetylase family > class-I histone deacetylase activities
